Urea cycle in Fusarium venenatum

Class: Nitrogen metabolism. Proteins placed by automatic annotation (unreviewed entries).

Sub-pathway: L-ornithine and urea from L-arginine
Step 1 of 1: arginase (EC 3.5.3.1). Genes: A0A2L2TWE9
  L-arginine + H2O = urea + L-ornithine [RHEA:20569]
